Alternate Carbon Metabolism in Clostridium novyi NT
Subsystem of EMBL GEMs Clostridium novyi NT, a genome-scale metabolic model of Clostridium novyi NT. It holds 56 reactions and 45 genes.
The model file names no subsystems; reactions are grouped by the subsystem or pathway that their identifiers have in BiGG, VMH, KEGG or MetaCyc, so a group may be only a fragment of its pathway.

1. Acetyl-CoA:acetoacetyl-CoA transferase, EC 2.8.3.8
   Acetoacetate + Acetyl-CoA → Acetoacetyl-CoA + Acetate  (cytosol)
   Genes: NT01CX_RS09035 and NT01CX_RS09040

2. N-Acetylneuraminate lyase, EC 4.1.3.3
   N-Acetylneuraminate → N-Acetyl-D-mannosamine + Pyruvate  (cytosol)

3. N-acetyl-D-mannosamine kinase, EC 2.7.1.60
   N-Acetyl-D-mannosamine + ATP → N-Acetyl-D-mannosamine 6-phosphate + ADP + H+  (cytosol)
   Genes: hprK

4. N-acetylmannosamine 6-phosphate epimerase, EC 5.1.3.9
   N-Acetyl-D-mannosamine 6-phosphate ⇌ N-Acetyl-D-glucosamine 6-phosphate  (cytosol)

5. L-fucose isomerase, EC 5.3.1.3
   D Arabinose ⇌ D-Ribulose  (cytosol)
   Genes: mutS

6. L-arabinose isomerase, EC 5.3.1.4
   L-Arabinose ⇌ L-Ribulose  (cytosol)

7. L-ribulokinase (L-ribulose), EC 2.7.1.16
   ATP + L-Ribulose → ADP + H+ + L-Ribulose 5-phosphate  (cytosol)

8. L-ribulose-phosphate 4-epimerase, EC 5.1.3.4
   L-Ribulose 5-phosphate ⇌ D-Xylulose 5-phosphate  (cytosol)
   Genes: NT01CX_RS08825

9. Butyraldehyde:ferredoxin oxidoreductase
   Butanal + H2O + Ferredoxin (oxidized form 4:2) ⇌ Butyrate (n-C4:0) + 3 H+ + Ferredoxin (reduced form 4:2)  (cytosol)

10. Acetyl-CoA:butyrate-CoA transferase, EC 2.8.3.8
   Acetyl-CoA + Butyrate (n-C4:0) → Acetate + Butanoyl-CoA  (cytosol)
   Genes: NT01CX_RS09035 and NT01CX_RS09040

11. Pyruvate synthase
   2-Oxobutanoate + CoA + Ferredoxin (oxidized form 4:2) ⇌ CO2 + H+ + Propanoyl-CoA + Ferredoxin (reduced form 4:2)  (cytosol)

12. Phosphate acetyltransferase, EC 2.3.1.8
   Phosphate + Propanoyl-CoA → CoA + Propanoyl phosphate  (cytosol)
   Genes: pta

13. Propionate kinase, EC 2.7.2.15
   ADP + Propanoyl phosphate ⇌ ATP + Propionate (n-C3:0)  (cytosol)
   Genes: NT01CX_RS06650

14. Acetate-CoA ligase (ADP-forming), EC 6.2.1.13
   ATP + CoA + Propionate (n-C3:0) → ADP + Phosphate + Propanoyl-CoA  (cytosol)

15. 3,5-cyclic-nucleotide phosphodiesterase
   H2O + Cyclic diguanosine monophosphate → H+ + 5-Phosphoguanylyl(3->5)guanosine  (cytosol)
   Genes: NT01CX_RS00595 or NT01CX_RS00745 or NT01CX_RS02265 or NT01CX_RS02960 or NT01CX_RS03455 or NT01CX_RS07265 or NT01CX_RS07270 or NT01CX_RS10135

16. 2-dehydro-3-deoxygluconokinase, EC 2.7.1.45
   2-Dehydro-3-deoxy-D-gluconate + ATP → 2-Dehydro-3-deoxy-D-gluconate 6-phosphate + ADP + H+  (cytosol)
   Genes: NT01CX_RS03025

17. Deoxyribokinase, EC 2.7.1.15
   ATP + Deoxyribose → 2-Deoxy-D-ribose 5-phosphate + ADP + H+  (cytosol)
   Genes: rbsK

18. Deoxyribose-phosphate aldolase, EC 4.1.2.4
   2-Deoxy-D-ribose 5-phosphate → Acetaldehyde + Glyceraldehyde 3-phosphate  (cytosol)
   Genes: deoC

19. Tagatose-bisphosphate aldolase, EC 4.1.2.40
   D-Tagatose 1,6-biphosphate ⇌ Dihydroxyacetone phosphate + Glyceraldehyde 3-phosphate  (cytosol)

20. Phosphopentomutase 2 (deoxyribose), EC 5.4.2.7
   2-Deoxy-D-ribose 1-phosphate ⇌ 2-Deoxy-D-ribose 5-phosphate  (cytosol)
   Genes: NT01CX_RS03120

21. Beta-fructofuranosidase, EC 3.2.1.26
   H2O + Sucrose 6-phosphate → D-Fructose + D-Glucose 6-phosphate  (cytosol)
   Genes: cobU

22. Xylose isomerase, EC 5.3.1.5
   D-Glucose ⇌ D-Fructose  (cytosol)

23. Phosphoglucomutase, EC 5.4.2.5
   D-Glucose 1-phosphate ⇌ D-Glucose 6-phosphate  (cytosol)
   Genes: gpmI

24. Fructose-1-phosphate kinase, EC 2.7.1.56
   ATP + D-Fructose 1-phosphate → ADP + D-Fructose 1,6-bisphosphate + H+  (cytosol)
   Genes: pfkB

25. Glucosamine-6-phosphate deaminase, EC 3.5.99.6
   D-Glucosamine 6-phosphate + H2O → D-Fructose 6-phosphate + Ammonium  (cytosol)
   Genes: nagB or NT01CX_RS09110

26. D-fructose 6-phosphate phosphatase
   D-Fructose 6-phosphate + H2O → D-Fructose + Phosphate  (cytosol)
   Genes: NT01CX_RS07460

27. Mannose-6-phosphate isomerase, EC 5.3.1.8
   D-Mannose 6-phosphate ⇌ D-Fructose 6-phosphate  (cytosol)
   Genes: NT01CX_RS03565 or WP_011721865.1

28. Galactitol-1-phosphate dehydrogenase, EC 1.1.1.251, 1.1.1.
   Galactitol 1-phosphate + NAD+ ⇌ H+ + NADH + D-Tagatose 6-phosphate  (cytosol)

29. Phosphofructokinase, EC 2.7.1.56
   ATP + D-Tagatose 6-phosphate → ADP + H+ + D-Tagatose 1,6-biphosphate  (cytosol)
   Genes: pfkA or pfkB

30. 3-hydroxyadipyl-CoA dehydrogenase (NAD+), EC 1.1.1.35
   (3S)-3-Hydroxyadipyl-CoA + NAD+ ⇌ H+ + NADH + 3-Oxoadipyl-CoA  (cytosol)

31. Hydroxypyruvate reductase (NADH), EC 1.1.1.81
   H+ + Hydroxypyruvate + NADH → (R)-Glycerate + NAD+  (cytosol)
   Genes: NT01CX_RS10625 or serA

32. Acetyl-CoA:hexanoate-CoA transferase, EC 2.8.3.8
   Acetyl-CoA + Hexanoate (n-C6:0) → Acetate + Hexanoyl-CoA (n-C6:0CoA)  (cytosol)
   Genes: NT01CX_RS09035 and NT01CX_RS09040

33. Ketoinositol reductase
   Myo-Inositol + NADP+ ⇌ H+ + NADPH + 2-Inosose  (cytosol)
   Genes: NT01CX_RS04500

34. 2-Oxobutanoate formate lyase, EC 2.3.1.54
   2-Oxobutanoate + CoA → Formate + Propanoyl-CoA  (cytosol)
   Genes: NT01CX_RS10115 and NT01CX_RS10120

35. Phenylacetate-CoA ligase, EC 6.2.1.30
   ATP + CoA + Phenylacetic acid → AMP + Phenylacetyl-CoA + Diphosphate  (cytosol)
   Genes: NT01CX_RS03295

36. Phosphoglycolate phosphatase, EC 3.1.3.18
   2-Phosphoglycolate + H2O → Glycolate + Phosphate  (cytosol)
   Genes: NT01CX_RS00690

37. Phosphomannomutase, EC 5.4.2.8
   D-Mannose 1-phosphate ⇌ D-Mannose 6-phosphate  (cytosol)
   Genes: NT01CX_RS04475 or NT01CX_RS08190

38. Mannose 6-phosphate phosphatase
   H2O + D-Mannose 6-phosphate → D-Mannose + Phosphate  (cytosol)
   Genes: NT01CX_RS07460

39. Hexokinase (D-mannose:ATP), EC 2.7.1.7
   ATP + D-Mannose → ADP + H+ + D-Mannose 6-phosphate  (cytosol)

40. Phosphopentomutase, EC 5.4.2, 5.4.2.2, 5.4.2.7
   Alpha-D-Ribose 1-phosphate ⇌ Alpha-D-Ribose 5-phosphate  (cytosol)
   Genes: NT01CX_RS03120

41. Ribose 5-phosphate phosphatase
   H2O + Alpha-D-Ribose 5-phosphate → Phosphate + D-Ribose  (cytosol)
   Genes: NT01CX_RS07460

42. Ribokinase, EC 2.7.1.15
   ATP + D-Ribose → ADP + H+ + Alpha-D-Ribose 5-phosphate  (cytosol)
   Genes: rbsK

43. Sucrose hydrolyzing enzyme, EC 3.2.1.48
   H2O + Sucrose → D-Fructose + D-Glucose  (cytosol)
   Genes: cobU

44. UDPglucose 4-epimerase, EC 5.1.3.2
   UDPglucose ⇌ UDPgalactose  (cytosol)
   Genes: galE or NT01CX_RS04490 or NT01CX_RS05015 or NT01CX_RS05045

45. Amylomaltase (maltotriose), EC 2.4.1.25
   Maltose + Maltotriose → D-Glucose + Maltotetraose  (cytosol)
   Genes: malQ

46. Amylomaltase (maltotetraose), EC 2.4.1.25
   Maltose + Maltotetraose → D-Glucose + Maltopentaose  (cytosol)
   Genes: malQ

47. Amylomaltase (maltopentaose), EC 2.4.1.25
   Maltose + Maltopentaose → D-Glucose + Maltohexaose  (cytosol)
   Genes: malQ

48. Amylomaltase (maltohexaose), EC 2.4.1.25
   Maltose + Maltohexaose → D-Glucose + Maltoheptaose  (cytosol)
   Genes: malQ

49. Maltodextrin phosphorylase (maltoheptaose), EC 2.4.1.1
   Maltoheptaose + Phosphate ⇌ D-Glucose 1-phosphate + Maltohexaose  (cytosol)

50. Maltodextrin phosphorylase (maltohexaose), EC 2.4.1.1
   Maltohexaose + Phosphate ⇌ D-Glucose 1-phosphate + Maltopentaose  (cytosol)

51. Maltooligosyltrehalose synthase (maltopentaose)
   Maltopentaose → Maltotriosyltrehalose  (cytosol)

52. Maltooligosyltrehalose trehalohydrolase (maltotriosyltrehalose)
   H2O + Maltotriosyltrehalose → Maltotriose + Trehalose  (cytosol)

53. Maltose trehalose isomerase, EC 5.4.99.16
   Trehalose ⇌ Maltose  (cytosol)

54. Glycerol-3-phosphatase, EC 3.1.3.21
   Glycerol 3-phosphate + H2O → Glycerol + Phosphate  (cytosol)
   Genes: NT01CX_RS07460

55. Glycerol dehydrogenase, EC 1.1.1.6
   Glycerol + NAD+ → Dihydroxyacetone + H+ + NADH  (cytosol)
   Genes: NT01CX_RS01845 or NT01CX_RS09085

56. Glycerol kinase, EC 2.7.1.30
   ATP + Glycerol → ADP + Glycerol 3-phosphate + H+  (cytosol)
   Genes: glpK or glpK

Genes: NT01CX_RS09035, NT01CX_RS09040, malQ, hprK, mutS, NT01CX_RS00595, NT01CX_RS00745, NT01CX_RS02265, NT01CX_RS02960, NT01CX_RS03455, NT01CX_RS07265, NT01CX_RS07270, NT01CX_RS10135, NT01CX_RS03025, rbsK, deoC, NT01CX_RS07460, cobU, pfkB, nagB, NT01CX_RS09110, NT01CX_RS01845, NT01CX_RS09085, glpK, NT01CX_RS10625, serA, NT01CX_RS04500, NT01CX_RS03565, WP_011721865.1, NT01CX_RS10115, NT01CX_RS10120, NT01CX_RS03295, pfkA, NT01CX_RS00690, gpmI, NT01CX_RS04475, NT01CX_RS08190, NT01CX_RS06650, NT01CX_RS03120, pta, NT01CX_RS08825, galE, NT01CX_RS04490, NT01CX_RS05015, NT01CX_RS05045